Pathway: Tryptophan metabolism - Uncinocarpus reesii
KEGG pathway ure00380
Organism: Uncinocarpus reesii (Eukaryotes > Fungi > Ascomycetes > Eurotiomycetes)
Projected from a reference pathway through KEGG orthologs, so not all of it need apply to this organism.
Class: Metabolism > Amino acid metabolism

Reactions:
  L-Tryptophan => L-Formylkynurenine. L-Tryptophan + Oxygen <=> L-Formylkynurenine (R00678, EC 1.13.11.52). Catalysed by indoleamine 2,3-dioxygenase: UREG_00231, UREG_02134.
  L-Kynurenine => 3-Hydroxy-L-kynurenine. L-Kynurenine + Oxygen + NADPH + H+ <=> 3-Hydroxy-L-kynurenine + NADP+ + H2O (R01960, EC 1.14.13.9). Catalysed by kynurenine 3-monooxygenase: UREG_02310.
  3-Hydroxy-L-kynurenine => 3-Hydroxyanthranilate. 3-Hydroxy-L-kynurenine + H2O <=> 3-Hydroxyanthranilate + L-Alanine (R02668, EC 3.7.1.3). Catalysed by kynureninase: UREG_01602.
  5-Hydroxy-L-tryptophan => Serotonin. 5-Hydroxy-L-tryptophan <=> Serotonin + CO2 (R02701, EC 4.1.1.28). Catalysed by aromatic-L-amino-acid/L-tryptophan decarboxylase: UREG_02527.
  L-Tryptophan => Tryptamine. L-Tryptophan <=> Tryptamine + CO2 (R00685, EC 4.1.1.105, 4.1.1.28). Catalysed by aromatic-L-amino-acid/L-tryptophan decarboxylase: UREG_02527.
  3-Hydroxyanthranilate => Cinnavalininate. 2 3-Hydroxyanthranilate + 4 Oxygen <=> Cinnavalininate + 2 Superoxide + 2 Hydrogen peroxide + 2 H+ (R02670, EC 1.11.1.6). Catalysed by catalase: UREG_01586, UREG_03559, UREG_04833.
  Indole-3-acetaldehyde => Indole-3-acetate. Indole-3-acetaldehyde + NAD+ + H2O <=> Indole-3-acetate + NADH + H+ (R02678, EC 1.2.1.3). Catalysed by aldehyde dehydrogenase (NAD+): UREG_02786, UREG_04597, UREG_04722.
  (Indol-3-yl)acetamide => Indole-3-acetate. (Indol-3-yl)acetamide + H2O <=> Indole-3-acetate + Ammonia (R03096, EC 3.5.1.4). Catalysed by amidase: UREG_01098, UREG_01385, UREG_02546, UREG_04524, UREG_04636, UREG_06376, UREG_06821, UREG_07711, UREG_07874.
  3-Indoleacetonitrile => Indole-3-acetate. 3-Indoleacetonitrile + 2 H2O <=> Indole-3-acetate + Ammonia (R03093, EC 3.5.5.1). Catalysed by nitrilase: UREG_03497.
  L-Formylkynurenine => Formylanthranilate. L-Formylkynurenine + H2O <=> Formylanthranilate + L-Alanine (R03936, EC 3.7.1.3). Catalysed by kynureninase: UREG_01602.
  L-Kynurenine => Anthranilate. L-Kynurenine + H2O <=> Anthranilate + L-Alanine (R00987, EC 3.7.1.3). Catalysed by kynureninase: UREG_01602.
  L-Kynurenine => 4-(2-Aminophenyl)-2,4-dioxobutanoate. L-Kynurenine + 2-Oxoglutarate <=> 4-(2-Aminophenyl)-2,4-dioxobutanoate + L-Glutamate (R01956, EC 2.6.1.7). Catalysed by kynurenine aminotransferase: UREG_05097.
  3-Hydroxy-L-kynurenine => 4-(2-Amino-3-hydroxyphenyl)-2,4-dioxobutanoate. 3-Hydroxy-L-kynurenine + 2-Oxoglutarate <=> 4-(2-Amino-3-hydroxyphenyl)-2,4-dioxobutanoate + L-Glutamate (R04171, EC 2.6.1.7). Catalysed by kynurenine aminotransferase: UREG_05097.
  3-Hydroxykynurenamine => 4,8-Dihydroxyquinoline. 3-Hydroxykynurenamine + Oxygen <=> 4,8-Dihydroxyquinoline + Ammonia + Hydrogen peroxide (R04907, EC 1.4.3.4). Catalysed by monoamine oxidase: UREG_02130, UREG_06244.
  2-Oxoadipate => Glutaryl-CoA. 2-Oxoadipate + CoA + NAD+ <=> Glutaryl-CoA + CO2 + NADH + H+ (R01933, EC 1.2.1.-). Catalysed by dihydrolipoyl dehydrogenase: UREG_06178; 2-oxoglutarate dehydrogenase E2 component (dihydrolipoamide succinyltransferase): UREG_06994.
  Glutaryl-CoA => Crotonoyl-CoA. Glutaryl-CoA + Electron-transferring flavoprotein <=> Crotonoyl-CoA + Reduced electron-transferring flavoprotein + CO2 (R02488, EC 1.3.8.6). Catalysed by glutaryl-CoA dehydrogenase: UREG_00537.
  Crotonoyl-CoA => (S)-3-Hydroxybutanoyl-CoA. (S)-3-Hydroxybutanoyl-CoA <=> Crotonoyl-CoA + H2O (R03026, EC 4.2.1.17). Catalysed by enoyl-CoA hydratase: UREG_01583.
  Acetoacetyl-CoA => Acetyl-CoA. 2 Acetyl-CoA <=> CoA + Acetoacetyl-CoA (R00238, EC 2.3.1.9). Catalysed by acetyl-CoA C-acetyltransferase: UREG_01473, UREG_02971.
  5-Hydroxy-L-tryptophan => 5-Hydroxy-N-formylkynurenine. 5-Hydroxy-L-tryptophan + Oxygen <=> 5-Hydroxy-N-formylkynurenine (R02702, EC 1.13.11.52). Catalysed by indoleamine 2,3-dioxygenase: UREG_00231, UREG_02134.
  5-Hydroxykynurenine => 5-Hydroxykynurenamine. 5-Hydroxykynurenamine + CO2 <=> 5-Hydroxykynurenine (R04909, EC 4.1.1.28). Catalysed by aromatic-L-amino-acid/L-tryptophan decarboxylase: UREG_02527.
  5-Hydroxykynurenamine => 4,6-Dihydroxyquinoline. 5-Hydroxykynurenamine + H2O + Oxygen <=> 4,6-Dihydroxyquinoline + Ammonia + Hydrogen peroxide + H2O (R04908, EC 1.4.3.4). Catalysed by monoamine oxidase: UREG_02130, UREG_06244.
  Serotonin => 5-Hydroxyindoleacetaldehyde. Serotonin + H2O + Oxygen <=> 5-Hydroxyindoleacetaldehyde + Ammonia + Hydrogen peroxide (R02908, EC 1.4.3.4). Catalysed by monoamine oxidase: UREG_02130, UREG_06244.
  5-Hydroxyindoleacetaldehyde => 5-Hydroxyindoleacetate. 5-Hydroxyindoleacetaldehyde + NAD+ + H2O <=> 5-Hydroxyindoleacetate + H+ + NADH (R04903, EC 1.2.1.3). Catalysed by aldehyde dehydrogenase (NAD+): UREG_02786, UREG_04597, UREG_04722.
  Serotonin => Formyl-5-hydroxykynurenamine. Serotonin + Oxygen <=> Formyl-5-hydroxykynurenamine (R02909, EC 1.13.11.52). Catalysed by indoleamine 2,3-dioxygenase: UREG_00231, UREG_02134.
  Melatonin => Formyl-N-acetyl-5-methoxykynurenamine. Melatonin + Oxygen <=> Formyl-N-acetyl-5-methoxykynurenamine (R03628, EC 1.13.11.52). Catalysed by indoleamine 2,3-dioxygenase: UREG_00231, UREG_02134.
  Tryptamine => Indole-3-acetaldehyde. Tryptamine + H2O + Oxygen <=> Indole-3-acetaldehyde + Ammonia + Hydrogen peroxide (R02173, EC 1.4.3.4). Catalysed by monoamine oxidase: UREG_02130, UREG_06244.

Other genes on the map:
  UREG_01826: hypothetical protein [K00838; EC 2.6.1.57, 2.6.1.39, 2.6.1.27, 2.6.1.5]
